A KEGG organism pathway
Organism: Mycobacterium dioxanotrophicus (Prokaryotes > Bacteria > Actinomycetota > Mycobacterium)
Projected from a reference pathway through KEGG orthologs, so not all of it need apply to this organism.

[Reaction sequence 1]
(1) L-Valine <=> 3-Methyl-2-oxobutanoic acid. L-Valine + 2-Oxoglutarate <=> 3-Methyl-2-oxobutanoic acid + L-Glutamate (R01214, EC 2.6.1.42). Catalysed by branched-chain amino acid aminotransferase: BTO20_13370, BTO20_27370, BTO20_32130.
(2) 3-Methyl-2-oxobutanoic acid => 2-Dehydropantoate. 5,10-Methylenetetrahydrofolate + 3-Methyl-2-oxobutanoic acid + H2O <=> Tetrahydrofolate + 2-Dehydropantoate (R01226, EC 2.1.2.11). Catalysed by 3-methyl-2-oxobutanoate hydroxymethyltransferase: BTO20_00805, BTO20_00820, BTO20_13260.
(3) 2-Dehydropantoate <=> (R)-Pantoate. (R)-Pantoate + NADP+ <=> 2-Dehydropantoate + NADPH + H+ (R02472, EC 1.1.1.169). Catalysed by 2-dehydropantoate 2-reductase: BTO20_19015.
(4) New starting compound: L-Aspartate => beta-Alanine. L-Aspartate <=> beta-Alanine + CO2 (R00489, EC 4.1.1.11). Catalysed by aspartate 1-decarboxylase: BTO20_04120.
(5) (R)-Pantoate + beta-Alanine => Pantothenate. ATP + (R)-Pantoate + beta-Alanine <=> AMP + Diphosphate + Pantothenate (R02473, EC 6.3.2.1). Catalysed by pantoate--beta-alanine ligase: BTO20_04115.

[Reaction sequence 2]
(1) Pantothenate => D-4'-Phosphopantothenate. ATP + Pantothenate <=> ADP + D-4'-Phosphopantothenate (R03018, EC 2.7.1.33). Catalysed by type I pantothenate kinase: BTO20_08235; type III pantothenate kinase: BTO20_04125.
(2) D-4'-Phosphopantothenate => (R)-4'-Phosphopantothenoyl-L-cysteine. CTP + D-4'-Phosphopantothenate + L-Cysteine <=> CMP + Diphosphate + (R)-4'-Phosphopantothenoyl-L-cysteine (R04231, EC 6.3.2.5). Catalysed by phosphopantothenoylcysteine decarboxylase / phosphopantothenate---cysteine ligase: BTO20_18725.
(3) (R)-4'-Phosphopantothenoyl-L-cysteine => Pantetheine 4'-phosphate. (R)-4'-Phosphopantothenoyl-L-cysteine <=> Pantetheine 4'-phosphate + CO2 (R03269, EC 4.1.1.36). Catalysed by phosphopantothenoylcysteine decarboxylase / phosphopantothenate---cysteine ligase: BTO20_18725.
(4) Pantetheine 4'-phosphate <=> Dephospho-CoA. ATP + Pantetheine 4'-phosphate <=> Diphosphate + Dephospho-CoA (R03035, EC 2.7.7.3). Catalysed by pantetheine-phosphate adenylyltransferase: BTO20_23275.
(5) Dephospho-CoA => CoA. ATP + Dephospho-CoA <=> ADP + CoA (R00130, EC 2.7.1.24). Catalysed by dephospho-CoA kinase: BTO20_14325.

[Further reactions]
  3-Aminopropanal => beta-Alanine. 3-Aminopropanal + NAD+ + H2O <=> beta-Alanine + NADH + H+ (R00904, EC 1.2.1.3). Catalysed by aldehyde dehydrogenase (NAD+): BTO20_24130, BTO20_32230, BTO20_30810, BTO20_34820, BTO20_22835, BTO20_10710, BTO20_10765.
  Pantetheine 4'-phosphate <=> Dephospho-CoA. Dephospho-CoA + H2O <=> Pantetheine 4'-phosphate + AMP (R03036, EC 3.6.1.9). Catalysed by nucleoside triphosphate diphosphatase: BTO20_07655.
  CoA + Apo-[acyl-carrier protein] => Acyl-carrier protein + Adenosine 3',5'-bisphosphate. CoA + Apo-[acyl-carrier protein] <=> Adenosine 3',5'-bisphosphate + Acyl-carrier protein (R01625, EC 2.7.8.7). Catalysed by holo-[acyl-carrier protein] synthase: BTO20_10960.
  Pyruvate => (S)-2-Acetolactate. (S)-2-Acetolactate + CO2 <=> 2 Pyruvate (R00226, EC 2.2.1.6). Catalysed by acetolactate synthase I/II/III large subunit: BTO20_23515, BTO20_12970, BTO20_14720, BTO20_06215, BTO20_06240, BTO20_27760, BTO20_16975, BTO20_21540, BTO20_28150, BTO20_32730; acetolactate synthase I/III small subunit: BTO20_23510.
  (S)-2-Acetolactate => (R)-2,3-Dihydroxy-3-methylbutanoate. (R)-2,3-Dihydroxy-3-methylbutanoate + NADP+ <=> (S)-2-Acetolactate + NADPH + H+ (R04439, EC 1.1.1.86). Catalysed by ketol-acid reductoisomerase: BTO20_23505.
  (R)-2,3-Dihydroxy-3-methylbutanoate => 3-Methyl-2-oxobutanoic acid. (R)-2,3-Dihydroxy-3-methylbutanoate <=> 3-Methyl-2-oxobutanoic acid + H2O (R04441, EC 4.2.1.9). Catalysed by dihydroxy-acid dehydratase: BTO20_25515, BTO20_35260.
  5,6-Dihydrouracil => 3-Ureidopropionate. 5,6-Dihydrouracil + H2O <=> 3-Ureidopropionate (R02269, EC 3.5.2.2). Catalysed by dihydropyrimidinase: BTO20_32345.
  3-Ureidopropionate => beta-Alanine. 3-Ureidopropionate + H2O <=> beta-Alanine + CO2 + Ammonia (R00905, EC 3.5.1.6). Catalysed by beta-ureidopropionase / N-carbamoyl-L-amino-acid hydrolase: BTO20_32350, BTO20_34345.
  Pantetheine => Pantetheine 4'-phosphate. ATP + Pantetheine <=> ADP + Pantetheine 4'-phosphate (R02971, EC 2.7.1.33). Catalysed by type I pantothenate kinase: BTO20_08235; type III pantothenate kinase: BTO20_04125.
  N-((R)-Pantothenoyl)-L-cysteine => (R)-4'-Phosphopantothenoyl-L-cysteine. ATP + N-((R)-Pantothenoyl)-L-cysteine <=> ADP + (R)-4'-Phosphopantothenoyl-L-cysteine (R04391, EC 2.7.1.33). Catalysed by type I pantothenate kinase: BTO20_08235; type III pantothenate kinase: BTO20_04125.

Name of this pathway: Pantothenate and CoA biosynthesis - Mycobacterium dioxanotrophicus
KEGG pathway mdx00770
Class: Metabolism > Metabolism of cofactors and vitamins

[Modules complete in this genome]
  Valine/isoleucine biosynthesis, pyruvate => valine / 2-oxobutanoate => isoleucine (M00019)
  Pantothenate biosynthesis, valine/L-aspartate => pantothenate (M00119)
  Coenzyme A biosynthesis, pantothenate => CoA (M00120)
